5-aminoimidazole ribonucleotide biosynthesis II

Organism: Shewanella oneidensis MR-1
Source: SONE211586Cyc 22.5 (computationally predicted pathway/genome database)

Steps:
1. 5-phospho-α-D-ribose 1-diphosphate + L-glutamine + H2O => 5-phospho-β-D-ribosylamine + diphosphate + L-glutamate (EC 2.4.2.14; PRPPAMIDOTRANS-RXN)
   enzyme: amidophosphoribosyltransferase PurF, encoded by purF (SO_3064); located in cytosol
2. 5-phospho-β-D-ribosylamine + ATP + glycine => H+ + ADP + phosphate + N1-(5-phospho-β-D-ribosyl)glycinamide (EC 6.3.4.13; GLYRIBONUCSYN-RXN)
   enzyme: phosphoribosylamine-glycine ligase PurD, encoded by purD (SO_0441); located in cytosol
3. N1-(5-phospho-β-D-ribosyl)glycinamide + formate + ATP => H+ + N2-formyl-N1-(5-phospho-β-D-ribosyl)glycinamide + ADP + phosphate (EC 2.1.2; GARTRANSFORMYL2-RXN)
   enzyme: phosphoribosylglycinamide formyltransferase 2 PurT, encoded by purT (SO_3613); located in inner membrane
4. ATP + N2-formyl-N1-(5-phospho-β-D-ribosyl)glycinamide + L-glutamine + H2O => H+ + L-glutamate + ADP + phosphate + 2-(formamido)-N1-(5-phospho-β-D-ribosyl)acetamidine (EC 6.3.5.3; FGAMSYN-RXN)
   enzyme: phosphoribosylformylglycinamidine synthase PurL, encoded by purL (SO_3287); located in cytosol
5. ATP + 2-(formamido)-N1-(5-phospho-β-D-ribosyl)acetamidine => H+ + ADP + phosphate + 5-amino-1-(5-phospho-β-D-ribosyl)imidazole (EC 6.3.3.1; AIRS-RXN)
   enzyme: phosphoribosylformylglycinamidine cyclo-ligase PurM, encoded by purM (SO_2760); located in cytosol

Genes (5): purF, purD, purT, purL, purM

Identifier: PWY-6122
Pathway class: 5-Aminoimidazole Ribonucleotide Biosynthesis
Part of: superpathway of 5-aminoimidazole ribonucleotide biosynthesis
Evidence: computational
